Reactions with no subsystem in Dokdonella immobilis CGMCC 1 7659
Subsystem of EMBL GEMs Dokdonella immobilis CGMCC 1 7659, a genome-scale metabolic model of Dokdonella immobilis CGMCC 1 7659. It holds 22 reactions and 13 genes.

- H+ + NADH + Ammonium + Pyruvate => L-Alanine + H2O + NAD+ in the cytosol. L-alanine dehydrogenase (EC 1.4.1.1), encoded by WP_092407136.1.
- 0.000215957 10-Formyltetrahydrofolate + 0.497466 L-Alanine + 0.000215957 S-Adenosyl-L-methionine + 0.286451 L-Arginine + 0.233442 L-Asparagine + 0.233442 L-Aspartate + 52.4155 ATP + 0.00504062 Calcium + 0.00504062 Chloride + 0.000557809 CoA + 9.68419e-05 Co2+ + 0.129292 CTP + 0.000686609 Cu2+ + 0.0886878 L-Cysteine + 0.0253397 DATP + 0.0261638 DCTP + 0.0261638 DGTP + 0.0253397 DTTP + 0.000215957 FAD + 0.00650293 Fe2+ + 0.00756142 Fe3+ + 0.254849 L-Glutamine + 0.254849 L-Glutamate + 0.59329 Glycine + 0.208303 GTP + 47.0666 H2O + 0.0917461 L-Histidine + 0.281354 L-Isoleucine + 0.189029 Potassium + 0.436303 L-Leucine + 0.332324 L-Lysine + 0.148832 L-Methionine + 0.00840103 Magnesium + 0.000215957 5,10-Methylenetetrahydrofolate + 0.000669178 Mn2+ + 9.68419e-05 Menaquinol 8 + 0.00177318 NAD+ + 0.000432883 NADP+ + 0.179414 L-Phenylalanine + 0.214074 L-Proline + 0.000215957 Pyridoxal 5'-phosphate + 0.000215957 Riboflavin + 0.208977 L-Serine + 0.004201 Sulfate + 0.000215957 5,6,7,8-Tetrahydrofolate + 0.000215957 Thiamine diphosphate + 0.245675 L-Threonine + 0.0550478 L-Tryptophan + 0.133541 L-Tyrosine + 0.0968419 Undecaprenyl-diphospho-N-acetylmuramoyl-(N-acetylglucosamine)-L-ala-D-glu-meso-2,6-diaminopimeloyl-D-ala-D-ala + 0.139553 UTP + 0.409798 L-Valine + 0.000330231 Zinc => 52.2462 ADP + 52.2462 H+ + 52.242 Phosphate + 0.749462 Diphosphate in the cytosol. Biomass reaction, no gene assigned.
- Acetaldehyde + H+ + NADPH => Ethanol + NADP+ in the cytosol. Alcohol dehydrogenase (ethanol, NADP) (EC 1.1.1.71), encoded by WP_092409209.1.
- Arsenate + Reduced thioredoxin => Arsenite + H2O + Oxidized thioredoxin in the cytosol. Arsenate reductase (thioredoxin) (EC 1.20.4.4), encoded by WP_092408927.1.
- (S)-3-Hydroxydodecanoyl-CoA <=> H2O + Trans Dodec 2 enoyl CoA in the cytosol. 3 hydroxyacyl CoA dehydratase  3 hydroxydodecanoyl CoA, no gene assigned.
- Reduced FMN + NADP+ => FMN + H+ + NADPH in the cytosol. NAD(P)H-flavin oxidoreductase (EC 1.5.1.39), encoded by WP_092408931.1.
- Glutaredoxin (oxidized) + 2 Reduced glutathione => Glutaredoxin (reduced) + Oxidized glutathione in the cytosol. Glutaredoxin reductase (EC 1.8.4.2), encoded by WP_092404147.1 or WP_092406021.1.
- Oxidized glutathione + 2 H2O <=> 2 Reduced glutathione + Hydrogen peroxide in the extracellular space. Glutathione peroxidase, encoded by WP_092409116.1.
- Acetoacetyl-CoA + H+ + NADH <=> NAD+ + S 3 Hydroxybutyryl CoA in the cytosol. 3 hydroxyacyl CoA dehydrogenase  acetoacetyl CoA, encoded by WP_092403892.1.
- S 3 Hydroxybutyryl CoA <=> Crotonoyl-CoA + H2O in the cytosol. 3 hydroxyacyl CoA dehydratase  3 hydroxybutanoyl CoA, no gene assigned.
- 2-Hydroxyhepta-2-4-dienedioate <=> 2-Oxohept-3-ene-1,7-dioate in the cytosol. 2-hydroxyhepta-2,4-diene-1,7-dioate isomerase, no gene assigned.
- (S)-2-Acetolactate + H+ + NADPH => (R)-2,3-Dihydroxy-3-methylbutanoate + NADP+ in the cytosol. Acetohydroxy acid isomeroreductase (EC 1.1.1.86), encoded by WP_092405060.1.
- 3-Oxohexanoyl-CoA + CoA => Acetyl-CoA + Butanoyl-CoA in the cytosol. 3-ketoacyl-CoA thiolase (EC 2.3.1.9), encoded by WP_092409095.1 or WP_092409688.1.
- Acetoacetyl-CoA + Acetyl-CoA + H2O => CoA + H+ + Hydroxymethylglutaryl CoA in the cytosol. Hydroxymethylglutaryl CoA synthase (ir) (EC 2.3.3.10), no gene assigned.
- CoA + Pyruvate + Ferredoxin (oxidized form 4:2) <=> Acetyl-CoA + CO2 + H+ + Ferredoxin (reduced form 4:2) in the cytosol. Pyruvate synthase, no gene assigned.
- 3-Oxooctanoyl-CoA + CoA => Acetyl-CoA + Hexanoyl-CoA (n-C6:0CoA) in the cytosol. 3-ketoacyl-CoA thiolase (EC 2.3.1.9), encoded by WP_092409688.1.
- 3-Oxodecanoyl-CoA + CoA => Acetyl-CoA + Octanoyl-CoA (n-C8:0CoA) in the cytosol. 3-ketoacyl-CoA thiolase (EC 2.3.1.9), encoded by WP_092409688.1.
- 3-Oxododecanoyl-CoA + CoA => Acetyl-CoA + Decanoyl-CoA (n-C10:0CoA) in the cytosol. 3-ketoacyl-CoA thiolase (EC 2.3.1.9), encoded by WP_092409688.1.
- 3-Oxotetradecanoyl-CoA + CoA => Acetyl-CoA + Dodecanoyl-CoA (n-C12:0CoA) in the cytosol. 3-ketoacyl-CoA thiolase (EC 2.3.1.9), encoded by WP_092409688.1.
- 3-Oxohexadecanoyl-CoA + CoA => Acetyl-CoA + Tetradecanoyl-CoA (n-C14:0CoA) in the cytosol. 3-ketoacyl-CoA thiolase (EC 2.3.1.9), encoded by WP_092409688.1.
- 3-Phospho-D-glycerate <=> D-Glycerate 2-phosphate in the cytosol. Phosphoglycerate mutase (EC 5.4.2.12), encoded by WP_092407366.1.
- L-Glutamate + N-Succinyl-2-L-amino-6-oxoheptanedioate => 2-Oxoglutarate + N-Succinyl-LL-2,6-diaminoheptanedioate in the cytosol. Succinyldiaminopimelate transaminase (EC 2.6.1.17), encoded by WP_092405214.1.